Pathway: Ether lipid metabolism - Campylobacter curvus
KEGG pathway ccv00565
Organism: Campylobacter curvus (Prokaryotes > Bacteria > Campylobacterota > Campylobacter)
Projected from a reference pathway through KEGG orthologs, so not all of it need apply to this organism.
Class: Metabolism > Lipid metabolism

[Reactions]
O-1-Alk-1-enyl-2-acyl-sn-glycero-3-phosphoethanolamine => 1-(1-Alkenyl)-sn-glycero-3-phosphoethanolamine. O-1-Alk-1-enyl-2-acyl-sn-glycero-3-phosphoethanolamine + H2O <=> 1-(1-Alkenyl)-sn-glycero-3-phosphoethanolamine + Carboxylate (R07379, EC 3.1.1.4). Catalysed by phospholipase A1/A2: pldA (CCV52592_0610).
1-Radyl-2-acyl-sn-glycero-3-phosphocholine => 1-Organyl-2-lyso-sn-glycero-3-phosphocholine. 1-Radyl-2-acyl-sn-glycero-3-phosphocholine + H2O <=> 1-Organyl-2-lyso-sn-glycero-3-phosphocholine + Carboxylate (R07387, EC 3.1.1.4). Catalysed by phospholipase A1/A2: pldA.
